Glycerolipid metabolism in Candidatus Lachnocurva vaginae
Subsystem of 699240.12 (emmamglass/Bacterial_Pathogens_GENRE_Database), a genome-scale metabolic model of Candidatus Lachnocurva vaginae. It holds 7 reactions and 9 genes.
The model file names no subsystems; reactions are grouped by the subsystem or pathway that their identifiers have in BiGG, VMH, KEGG or MetaCyc, so a group may be only a fragment of its pathway.
Gene identifiers with a prefix, such as tsg:HLK68_00145, appear to be sequence matches in KEGG and can belong to other species.

1. Phosphatidylglycerol:Membrane-Derived-Oligosaccharide-D-Glucose Glycerophosphotransferase (rxn06850_c), EC 2.7.8.20
   Phosphatidylglycerol + Diglucosyl-diacylglycerol <=> Glycerophosphoglycoglycerolipid + 1,2-Diacyl-sn-glycerol  (cytosol)
   Genes: tsg:HLK68_00145

2. ATP:1,2-diacylglycerol 3-phosphotransferase (rxn06139_c), EC 2.7.1.107
   1,2-Diacyl-sn-glycerol + ATP <=> 1,2-diacyl-sn-glycerol 3-phosphate + ADP + H+  (cytosol)
   Genes: rgn:RGna_08720 or apr:Apre_0330

3. Acyl-Coa:1-Acyl-Sn-Glycerol-3-Phosphate 2-O-Acyltransferase (rxn06140_c), EC 2.3.1.51
   CoA + 2 H+ + 1,2-diacyl-sn-glycerol 3-phosphate <=> 1-Acyl-sn-glycerol 3-phosphate + Acyl-CoA  (cytosol)
   Genes: bpb:bpr_I2792

4. acyl-CoA:sn-glycerol-3-phosphate 1-O-acyltransferase (rxn05901_c), EC 2.3.1.15
   Acyl-CoA + H+ + Glycerol-3-phosphate <=> 1-Acyl-sn-glycerol 3-phosphate + CoA  (cytosol)
   Genes: rto:RTO_17710 or rix:RO1_23450

5. UDPglucose:1,2-diacylglycerol 3-D-glucosyltransferase (rxn06219_c), EC 2.4.1.157, 2.4.1.336
   UDP-glucose + 1,2-Diacyl-sn-glycerol <=> Glcbeta1->3acyl2Gro + UDP  (cytosol)
   Genes: sync:CB0101_08245

6. D-Glyceraldehyde:Nad+ Oxidoreductase (rxn32139_c), EC 1.2.1.3
   H2O + NAD + D-Glyceraldehyde => NADH + 2 H+ + Glycerate  (cytosol)
   Genes: cbac:JI75_06690

7. Monoacylglycerol Acylhydrolase (rxn15667_c), EC 3.1.1.23, 3.1.1.79
   Glyceride + H2O <=> Glycerol + Carboxylic acid + H+  (cytosol)
   Genes: deh:cbdbA175

Genes: rgn:RGna_08720, apr:Apre_0330, sync:CB0101_08245, tsg:HLK68_00145, rto:RTO_17710, rix:RO1_23450, bpb:bpr_I2792, cbac:JI75_06690, deh:cbdbA175